Lipoprotein biosynthesis (N-acyl transfer) in Oceanipulchritudo coccoides

Class: Protein modification. Proteins placed by automatic annotation (unreviewed entries).

Member: apolipoprotein N-acyltransferase (EC 2.3.1.269). Genes: lnt (G0Q06_04480, A0A6B2M065)
  N-terminal S-1,2-diacyl-sn-glyceryl-L-cysteinyl-[lipoprotein] + a glycerophospholipid = N-acyl-S-1,2-diacyl-sn-glyceryl-L-cysteinyl-[lipoprotein] + a 2-acyl-sn-glycero-3-phospholipid + H(+) [RHEA:48228]
